RNA degradation - Mycolicibacterium diernhoferi
KEGG pathway mdf03018
Organism: Mycolicibacterium diernhoferi (Prokaryotes > Bacteria > Actinomycetota > Mycolicibacterium)
Projected from a reference pathway through KEGG orthologs, so not all of it need apply to this organism.
Class: Genetic Information Processing > Folding, sorting and degradation

## Genes
K0O62_19395: Rne/Rng family ribonuclease [K08300; EC 3.1.26.12]
K0O62_08645: enolase [K01689; EC 4.2.1.11]
eno (K0O62_23205): phosphopyruvate hydratase [K01689; EC 4.2.1.11]
K0O62_11935: polyribonucleotide nucleotidyltransferase [K00962; EC 2.7.7.8]
K0O62_21585: DEAD/DEAH box helicase [K05592; EC 5.6.2.7]
K0O62_25450: DEAD/DEAH box helicase [K03654; EC 5.6.2.4]
rho (K0O62_21200): transcription termination factor Rho [K03628]
K0O62_12040: ribonuclease J [K12574; EC 3.1.-.-]
dnaK (K0O62_03290): molecular chaperone DnaK [K04043]
groL (K0O62_04040): chaperonin GroEL [K04077; EC 5.6.1.7]
groL (K0O62_07010): chaperonin GroEL [K04077; EC 5.6.1.7]
K0O62_10740: RNA degradosome polyphosphate kinase [K00937; EC 2.7.4.1]
K0O62_00095: CCA tRNA nucleotidyltransferase [K00974; EC 2.7.7.72, 3.1.3.-, 3.1.4.-]
